Flavobacterium psychrophilum FPS-F27
====================================

Carbohydrate-active enzymes of this genome, by CAZy family (locus or protein name [GenBank protein]).
Taxonomy ID: 96345
Lineage: cellular organisms; Bacteria; Pseudomonadati; FCB group; Bacteroidota/Chlorobiota group; Bacteroidota; Flavobacteriia; Flavobacteriales; Flavobacteriaceae; Flavobacterium
Glycoside Hydrolases (GH) in 9 proteins; GlycosylTransferases (GT) in 52 proteins; Carbohydrate Esterases (CE) in 4 proteins; Carbohydrate-Binding Modules (CBM) in 6 proteins

GH3 (1): H0I47_04240 [QRE28952.1]
GH5 (1): H0I47_05360 [QRE29149.1]
GH13 (1): H0I47_01590 [QRE28466.1]
GH23 (1): H0I47_08040 [QRE27373.1]
GH23+CBM50+CBM50+CBM50+CBM50 (1): H0I47_00150 [QRE28205.1]
GH25 (1): H0I47_10165 [QRE27761.1]
GH73 (1): H0I47_07485 [QRE27267.1]
GH73+CBM50 (1): H0I47_10000 [QRE27729.1]
GH171 (1): H0I47_10940 [QRE27898.1]
GT2 (24): H0I47_06150 [QRE27014.1]; H0I47_10830 [QRE27883.1]; H0I47_10230 [QRE27771.1]; H0I47_06190 [QRE27022.1]; H0I47_10275 [QRE27779.1]; H0I47_10825 [QRE27882.1]; H0I47_04780 [QRE29038.1]; H0I47_10295 [QRE27783.1]; H0I47_03380 [QRE28789.1]; H0I47_10265 [QRE27777.1]; H0I47_05375 [QRE29152.1]; H0I47_06140 [QRE27012.1]; H0I47_10280 [QRE27780.1]; H0I47_12380 [QRE28163.1]; H0I47_01820 [QRE28508.1]; H0I47_11255 [QRE27957.1]; H0I47_10400 [QRE27801.1]; H0I47_06170 [QRE27018.1]; H0I47_07270 [QRE27225.1]; H0I47_10225 [QRE27770.1]; H0I47_00860 [QRE28334.1]; H0I47_01100 [QRE28380.1]; H0I47_07130 [QRE27199.1]; H0I47_07275 [QRE27226.1]
GT4 (10): H0I47_10375 [QRE27796.1]; H0I47_10210 [QRE27767.1]; H0I47_10235 [QRE27772.1]; H0I47_06175 [QRE27019.1]; H0I47_10205 [QRE27766.1]; H0I47_06135 [QRE27011.1]; H0I47_10285 [QRE27781.1]; H0I47_04260 (BshA) [QRE28955.1]; H0I47_07285 [QRE27228.1]; H0I47_07955 [QRE27357.1]
GT5 (1): H0I47_00590 (fragment) [QRE28286.1]
GT9 (1): H0I47_12345 [QRE29383.1]
GT19 (1): H0I47_11625 (LpxB) [QRE28028.1]
GT28 (2): MurG, partial (fragment) [QED41590.1]; H0I47_08255 (MurG) [QRE27413.1]
GT30 (1): H0I47_09350 [QRE27609.1]
GT51 (4): H0I47_00545 [QRE28277.1]; H0I47_11140 (PbpC) [QRE27937.1]; H0I47_11725 (MtgA) [QRE28043.1]; H0I47_00180 [QRE28210.1]
GT119 (2): H0I47_12095 [QRE28113.1]; H0I47_08260 [QRE27414.1]
GTnc (6): H0I47_06970 [QRE27170.1]; H0I47_02405 [QRE28617.1]; H0I47_05355 [QRE29148.1]; H0I47_07290 [QRE27229.1]; H0I47_04165 (fragment) [QRE29306.1]; H0I47_09545 [QRE27645.1]
CE4 (2): H0I47_11285 [QRE27963.1]; H0I47_01530 [QRE28458.1]
CE11 (1): H0I47_05170 [QRE29113.1]
CE14 (1): H0I47_03725 (Bshb1) [QRE28853.1]
CBM50 (1): H0I47_10730 (LysM) [QRE27865.1]
CBM50+CBM50+CBM50 (2): H0I47_07440 [QRE27258.1]; H0I47_10065 [QRE27741.1]
CBM50+CBM50+CBM50+CBM50 (1): H0I47_07445 [QRE27259.1]